Secondary metabolism > phenolics > flavonoid biosynthesis > dihydroflavonols > flavanone 3-hydroxylase
Daucus carota, MapMan bin assignment (PLAZA 5.0)

Identifier: 9.2.2.5.3
Parent bin: Secondary metabolism > phenolics > flavonoid biosynthesis > dihydroflavonols

Genes assigned to this bin (4):
- DCAR_009487
- DCAR_009488
- DCAR_009483
- DCAR_009489
